# Thiamine metabolism - Papilio polytes (common Mormon)
KEGG pathway ppot00730
Organism: Papilio polytes (common Mormon) (Eukaryotes > Animals > Insects > Lepidoptera)
Derived from the reference map by orthology, which does not show that the pathway is active here.
Class: Metabolism > Metabolism of cofactors and vitamins

[Reactions]
* Thiamin monophosphate => Thiamine. Thiamin monophosphate + H2O <=> Thiamine + Orthophosphate (R02135, EC 3.1.3.1, 3.1.3.2). Catalysed by alkaline phosphatase: 106099377, Alp12 (106101608), 106108651, 106108658, 106110680, 106110681, 106110774; low molecular weight phosphotyrosine protein phosphatase: 106099324.
* Thiamine => Thiamin diphosphate. ATP + Thiamine <=> AMP + Thiamin diphosphate (R00619, EC 2.7.6.2). Catalysed by thiamine pyrophosphokinase: 106103543.
* Thiamin diphosphate => Thiamin monophosphate. Thiamin diphosphate + H2O <=> Thiamin monophosphate + Orthophosphate (R00615, EC 3.6.1.15). Catalysed by nucleoside-triphosphatase: 106107262.
* Thiamin diphosphate => Thiamin triphosphate. Thiamin diphosphate + ADP <=> Thiamin triphosphate + AMP (R11319, EC 2.7.4.3). Catalysed by adenylate kinase: 106105394, 106108070, Ak1 (106109987), Ak2 (106111776).
* [Enzyme]-cysteine + L-Cysteine => [Enzyme]-S-sulfanylcysteine. [Enzyme]-cysteine + L-Cysteine <=> [Enzyme]-S-sulfanylcysteine + L-Alanine (R07460, EC 2.8.1.7). Catalysed by cysteine desulfurase: Nfs1 (106099881).
